# Protein modification > phosphorylation > protein serine/threonine phosphatase superfamily > PPP Fe-Zn-dependent phosphatase families > PP6-class phosphatase

Organism: Oryza sativa Japonica Group
Source: MapMan bin assignment (MapMan store resource 541)

Genes assigned to this bin (1):
- LOC4325641 (phytochrome-associated serine/threonine-protein phosphatase)

Identifier: 18.4.25.1.5
Parent bin: Protein modification > phosphorylation > protein serine/threonine phosphatase superfamily > PPP Fe-Zn-dependent phosphatase families
